One subsystem of EMBL GEMs Nitrosomonas marina Nm22, a genome-scale metabolic model of Nitrosomonas marina Nm22: 10 reactions and 1 gene.
The model file names no subsystems; reactions are grouped by the subsystem or pathway that their identifiers have in BiGG, VMH, KEGG or MetaCyc, so a group may be only a fragment of its pathway.

reaction | equation | compartment | EC | gene rule | PMID
3 Hydroxyacyl ACPCoA Transacylase | (R)-3-Hydroxydecanoyl-[acyl-carrier protein] + CoA <=> Acyl carrier protein + (R)-Hydroxydecanoyl-CoA | cytosol | - | - | -
3 Hydroxyacyl ACPCoA Transacylase | (R)-3-Hydroxydodecanoyl-[acyl-carrier protein] + CoA <=> Acyl carrier protein + (R)-3-Hydroxydodecanoyl-CoA | cytosol | - | - | -
3 Hydroxyacyl ACPCoA Transacylase | (R)-3-Hydroxytetradecanoyl-[acyl-carrier protein] + CoA <=> Acyl carrier protein + (R)-3-hydroxytetradecanoyl-coa | cytosol | - | - | -
3 Hydroxyacyl ACPCoA Transacylase | (R)-3-Hydroxyhexanoyl-[acyl-carrier protein] + CoA <=> Acyl carrier protein + (R)-Hydroxyhexanoyl-CoA | cytosol | - | - | -
3 Hydroxyacyl ACPCoA Transacylase | (R)-3-Hydroxyoctanoyl-[acyl-carrier protein] + CoA <=> Acyl carrier protein + (R)-Hydroxyoctanoyl-CoA | cytosol | - | - | -
3R  3 Hydroxyacyl CoANADP oxidoreductase | 3-Oxooctanoyl-CoA + H+ + NADPH <=> NADP+ + (R)-Hydroxyoctanoyl-CoA | cytosol | 1.1.1.36 | WP_090628173.1 | -
3R  3 Hydroxyacyl CoANADP oxidoreductase | 3-Oxohexanoyl-CoA + H+ + NADPH <=> NADP+ + (R)-Hydroxyhexanoyl-CoA | cytosol | 1.1.1.36 | WP_090628173.1 | -
3R  3 Hydroxyacyl CoANADP oxidoreductase | 3-Oxotetradecanoyl-CoA + H+ + NADPH <=> NADP+ + (R)-3-hydroxytetradecanoyl-coa | cytosol | 1.1.1.36 | WP_090628173.1 | -
R  Hydroxyacyl CoANADP oxidoreductase | 3-Oxododecanoyl-CoA + H+ + NADPH <=> NADP+ + (R)-3-Hydroxydodecanoyl-CoA | cytosol | - | WP_090628173.1 | -
3R  3 Hydroxyacyl CoANADP oxidoreductase | 3-Oxodecanoyl-CoA + H+ + NADPH <=> NADP+ + (R)-Hydroxydecanoyl-CoA | cytosol | 1.1.1.36 | WP_090628173.1 | -

Subsystem: PHAs Metabolism